Organism: Rhodobacter sphaeroides 2.4.1
Source: GCF_000012905Cyc 28.1 (computationally predicted pathway/genome database)

Reactions in order:
1. chorismate => prephenate (EC 5.4.99.5)
   enzyme: Putative chorismate mutase, encoded by RSP_0662
   enzyme: chorismate mutase, encoded by pheAa (RSP_1049)
2. prephenate + NAD+ => 3-(4-hydroxyphenyl)pyruvate + CO2 + NADH (EC 1.3.1.12)
   enzyme: prephenate dehydrogenase, encoded by RSP_6215
3. 3-(4-hydroxyphenyl)pyruvate + L-glutamate <=> L-tyrosine + 2-oxoglutarate (EC 2.6.1.27, 2.6.1.5, 2.6.1.57)
   enzyme: aromatic amino acid aminotransferase apoenzyme, encoded by TyrB (RSP_0886)
   enzyme: aspartate/tyrosine/aromatic aminotransferase, encoded by RSP_2341

Genes (5): RSP_0662, pheAa, RSP_6215, TyrB, RSP_2341

This is the pathway L-tyrosine biosynthesis I

Identifier: TYRSYN
Pathway class: L-tyrosine Biosynthesis
Linked pathways: prephenate -> L-phenylalanine biosynthesis I; chorismate -> chorismate biosynthesis I
Evidence: computational
